Organism: Zostera marina
Source: MapMan bin assignment (PLAZA 5.0)

Genes assigned to this bin (1):
- Zosma02g21930

MapMan bin: Protein biosynthesis > mRNA quality control > NGD No-Go Decay > Ribosome-associated Quality Control (RQC) complex > E3 ubiquitin ligase component LTN1
Identifier: 17.3.3.2.1
Parent bin: Protein biosynthesis > mRNA quality control > NGD No-Go Decay > Ribosome-associated Quality Control (RQC) complex
